Organism: Oryza barthii
Source: PlantRegMap
Method: promoter scan with the factor's binding motif, no further support

Genes with the motif in their promoter (663):
OBART01G25970, OBART02G01910, OBART11G11300, OBART01G39950, OBART02G09700, OBART10G19710, OBART06G06880, OBART09G09160, OBART01G15130, OBART04G09090, OBART12G09560, OBART09G09550, OBART02G26520, OBART01G06060, EPlOBAG00000002248, OBART09G00940, OBART02G09690, OBART07G18590, OBART06G07420, OBART03G05860, OBART06G08980, OBART08G04420, OBART11G14330, OBART02G06910, OBART12G20250,
OBART03G27480, OBART08G15390, OBART08G21170, EPlOBAG00000002407, OBART05G14500, OBART06G14600, OBART12G03640, EPlOBAG00000002257, OBART10G14520, OBART05G03360, OBART03G40220, OBART06G20260, OBART10G11230, OBART04G26680, OBART03G29810, OBART03G10540, OBART12G18850, OBART01G00270, OBART12G09330, OBART02G30830, OBART12G10200, OBART02G21830, OBART03G12380, OBART10G07120, OBART04G19410,
OBART03G16680, OBART03G07380, OBART08G20080, OBART10G04760, OBART01G04930, OBART07G03770, OBART01G16930, OBART04G09000, OBART03G36510, OBART01G05370, OBART07G04920, OBART06G10980, OBART01G12890, OBART02G24340, OBART05G26900, OBART12G20060, OBART01G12510, OBART07G03810, OBART07G16820, OBART12G09810, OBART10G08290, OBART06G26110, OBART07G11100, OBART03G34550, OBART11G14980,
OBART01G42010, OBART01G06280, OBART06G25370, OBART01G01770, OBART10G16090, OBART02G14990, OBART06G18020, OBART05G03570, OBART02G38110, OBART03G38470, OBART01G19950, OBART09G10260, OBART11G21390, OBART10G16080, OBART02G19240, OBART07G05670, OBART09G07040, OBART05G05510, OBART06G25620, OBART07G03360, OBART07G12100, OBART12G09970, OBART07G00340, OBART12G12290, OBART04G19130,
OBART09G08100, OBART03G22890, OBART12G08000, OBART04G04470, OBART01G16380, OBART06G24510, OBART06G19320, OBART11G12370, OBART06G08580, OBART07G25520, OBART01G42740, OBART02G12810, OBART08G09990, OBART03G16000, OBART11G21210, OBART07G26840, OBART08G23730, OBART05G21780, OBART04G23800, OBART09G08960, OBART02G33010, OBART08G19410, OBART02G32710, OBART08G03420, OBART08G16390,
OBART12G10710, OBART11G20060, OBART11G04160, OBART03G38870, OBART02G06220, EPlOBAG00000001936, OBART03G11740, OBART10G11640, OBART09G14100, OBART09G04980, OBART09G03820, OBART11G21310, OBART04G05630, OBART06G15120, OBART11G18360, OBART09G05200, OBART01G08880, OBART04G04720, OBART01G18620, OBART10G13500, OBART01G34530, OBART08G17030, OBART06G20140, OBART04G02800, OBART02G12280,
OBART02G21420, OBART06G11180, OBART11G10920, OBART12G02040, OBART06G25430, OBART05G03580, OBART05G09280, OBART01G10030, OBART04G10700, OBART05G18700, OBART05G00770, OBART02G22850, OBART02G12660, OBART03G08040, OBART04G10150, OBART01G23400, OBART02G09190, OBART01G43610, OBART03G29390, OBART10G07550, OBART08G22140, OBART04G26190, OBART12G12890, OBART08G14050, OBART03G24770,
OBART09G18790, OBART05G19120, OBART09G13980, EPlOBAG00000000020, OBART09G12120, OBART02G09720, OBART07G00680, OBART11G19420, OBART01G07910, OBART02G35460, OBART10G03700, OBART02G09880, OBART04G00330, OBART02G04810, OBART09G10340, OBART12G02780, OBART05G16390, OBART11G17850, OBART03G09780, OBART08G22130, OBART06G19960, OBART05G05180, OBART09G18670, OBART06G21990, OBART09G18540,
OBART02G13660, OBART01G20180, OBART08G04160, OBART01G31410, OBART08G13150, OBART12G09690, EPlOBAG00000000252, OBART06G05020, EPlOBAG00000002409, OBART10G05930, OBART09G01330, OBART12G12220, OBART01G13490, OBART11G07540, OBART09G00190, OBART07G15630, OBART09G18660, OBART11G18620, OBART02G26540, OBART05G21330, OBART11G16520, OBART01G45120, OBART06G22510, OBART05G25950, OBART09G19190,
OBART11G14600, OBART07G05520, OBART02G36310, OBART12G19870, OBART01G33710, OBART02G30390, OBART12G01960, OBART03G29850, OBART01G13560, OBART09G07970, OBART08G24070, OBART06G20480, OBART08G00360, OBART10G01090, OBART09G01170, OBART03G10790, OBART04G07290, OBART04G27450, OBART03G24490, OBART06G15550, OBART09G13530, OBART11G07550, OBART12G01950, OBART01G25630, OBART04G18890,
OBART04G02240, OBART07G22040, OBART01G19440, OBART10G06890, OBART01G19560, OBART05G09030, OBART02G35660, OBART01G03510, OBART01G38980, OBART10G00850, OBART04G20750, OBART01G44190, OBART04G20770, OBART02G17630, OBART08G10920, OBART10G08920, OBART02G38190, OBART01G11330, OBART02G16070, OBART01G09130, OBART01G21060, OBART09G17740, OBART05G22010, OBART11G14550, OBART01G29420,
OBART10G17310, OBART06G01970, OBART03G01080, OBART11G02300, OBART04G06960, OBART11G21230, OBART03G34890, OBART03G09620, OBART08G17860, OBART10G12950, OBART06G07650, OBART06G25920, OBART02G07590, OBART01G18610, OBART10G18540, OBART02G21880, OBART10G12940, OBART01G08960, EPlOBAG00000002322, OBART03G24950, OBART03G17410, OBART09G03950, OBART04G24080, OBART09G07570, OBART07G20920,
OBART02G07120, OBART07G13060, OBART02G08760, OBART11G20510, OBART08G20750, OBART01G00570, OBART01G14000, OBART08G20070, OBART02G27790, OBART01G17290, OBART05G14140, OBART05G06230, OBART01G03960, OBART05G04790, OBART09G12720, EPlOBAG00000002260, OBART05G12930, OBART02G25130, OBART03G25810, OBART03G27140, OBART06G23050, OBART08G14540, OBART11G02540, OBART09G13800, OBART01G02320,
OBART03G39570, OBART02G35950, OBART10G05020, OBART06G26300, OBART04G15330, OBART05G10700, OBART07G25060, OBART12G10700, OBART10G13410, OBART09G05190, OBART01G01190, OBART05G15870, OBART12G05500, OBART03G27130, OBART08G09940, EPlOBAG00000002191, OBART07G14290, OBART12G13080, OBART01G23720, OBART06G13330, OBART03G29970, OBART07G07680, OBART08G00880, OBART08G09890, OBART03G21060,
OBART06G25350, OBART01G45310, OBART11G16130, OBART03G12370, OBART02G11830, OBART10G11650, OBART01G22730, OBART02G23350, OBART03G29980, OBART06G22720, OBART01G22110, OBART08G13470, OBART09G04420, OBART12G17960, OBART12G09320, OBART03G17310, OBART10G12600, OBART04G06930, OBART12G04440, OBART06G22400, EPlOBAG00000002298, OBART02G37510, OBART04G25330, OBART07G08480, OBART10G16770,
OBART02G36300, OBART01G18360, OBART01G12500, OBART09G03400, OBART02G14050, OBART02G17120, OBART06G19740, OBART05G05260, OBART06G21600, OBART02G07020, OBART01G21590, OBART03G22280, OBART01G05080, OBART03G41400, OBART10G05130, OBART08G15850, OBART08G20870, OBART02G20680, OBART03G27950, OBART10G17610, OBART11G11850, OBART04G05520, OBART12G04730, OBART02G28460, OBART11G02040,
OBART09G00020, OBART05G11930, OBART08G22620, OBART03G15720, OBART09G20410, OBART02G26920, OBART04G04250, OBART01G26690, OBART05G24580, OBART01G23600, OBART04G15110, OBART12G07990, OBART08G06390, OBART08G02050, OBART01G03350, OBART04G15860, OBART07G25100, OBART10G12910, OBART12G19080, OBART09G03130, OBART10G18530, OBART01G39870, OBART09G17130, OBART04G11330, OBART07G09470,
OBART01G35030, OBART09G15020, OBART01G18510, OBART11G17560, OBART04G07230, OBART08G21830, OBART03G00610, OBART06G25890, OBART07G00960, EPlOBAG00000002188, OBART03G38880, OBART07G21180, OBART11G16850, OBART02G01240, OBART07G17530, OBART12G08620, OBART08G02070, OBART08G11690, OBART01G06540, OBART10G15680, OBART02G18990, OBART02G04830, OBART06G16930, OBART03G14730, OBART01G02200,
OBART03G19360, OBART03G23160, OBART09G06000, OBART05G19370, OBART11G18080, OBART06G09130, OBART08G19210, OBART08G03610, OBART05G15070, OBART09G09330, EPlOBAG00000001957, OBART09G18940, OBART08G04740, OBART01G25040, OBART10G07130, OBART05G06040, OBART11G02890, OBART08G02840, OBART03G05650, OBART11G03660, OBART05G08850, OBART04G03560, OBART09G00290, OBART12G14140, OBART01G24380,
OBART06G13820, OBART03G21960, OBART03G16450, OBART05G15710, OBART01G00520, OBART06G26010, OBART12G13440, OBART03G27240, OBART04G29100, OBART01G45280, OBART03G14450, OBART12G08020, OBART02G03830, OBART01G34710, OBART09G01040, OBART06G07410, OBART07G25500, OBART05G14150, OBART01G24480, OBART07G13070, OBART10G17420, OBART05G15580, OBART11G05420, OBART02G07560, OBART03G02330,
OBART08G07650, OBART05G25210, OBART06G12780, OBART02G00910, OBART01G08160, OBART09G09400, OBART03G11560, OBART02G24850, OBART10G01260, OBART03G26390, OBART11G13860, OBART07G09820, OBART12G01410, OBART06G06220, OBART04G06950, OBART07G23200, OBART01G11550, OBART08G21750, OBART04G14600, OBART02G17060, OBART03G23620, OBART08G09050, OBART03G17270, OBART01G26280, OBART07G24880,
OBART05G08890, OBART01G03180, OBART02G13320, OBART03G22010, OBART02G32350, EPlOBAG00000000153, OBART01G25960, OBART11G15010, OBART02G07570, OBART08G08480, OBART02G04870, EPlOBAG00000002439, OBART02G03870, OBART03G31550, OBART11G11610, OBART08G10900, OBART04G14340, OBART06G21230, OBART11G06210, OBART08G19380, OBART01G02590, OBART01G02300, OBART03G24930, OBART12G13280, OBART06G21120,
OBART03G11060, OBART07G01390, OBART11G07660, OBART09G14660, OBART09G06880, OBART02G28450, OBART08G07620, OBART02G20630, OBART07G01710, OBART11G04010, OBART01G26010, OBART10G05760, OBART05G26650, OBART03G33060, OBART05G16380, OBART09G09900, OBART11G14630, OBART12G13690, OBART08G02550, EPlOBAG00000002189, OBART01G45270, OBART10G18470, OBART03G25030, OBART07G19840, OBART04G01340,
OBART12G06640, OBART11G11320, OBART06G04850, OBART06G16780, OBART06G20410, OBART06G09920, OBART02G11440, OBART10G03280, OBART04G11880, OBART01G19860, OBART08G10260, OBART03G30740, OBART01G15160, OBART06G28110, OBART04G14450, OBART12G15940, OBART05G22030, OBART01G09850, OBART05G24590, OBART06G01910, OBART07G23130, OBART11G14540, OBART01G17660, OBART03G27400, OBART03G17950,
OBART04G20970, OBART02G35870, OBART07G03590, EPlOBAG00000001367, OBART01G38410, OBART12G03080, OBART12G17430, OBART08G15780, OBART02G35980, OBART07G02870, OBART04G07450, OBART05G25090, OBART07G09780, OBART12G02080, OBART09G04380, OBART06G02230, OBART02G15630, OBART11G18150, OBART12G08870, OBART11G02170, OBART07G26420, OBART12G15150, OBART04G07800, OBART12G14470, OBART01G08850,
OBART09G03410, OBART01G06860, OBART12G13270, OBART01G00490, OBART03G03590, OBART06G23370, OBART05G05200, OBART04G03520, OBART01G40070, OBART11G06200, OBART11G22010, OBART02G29000, OBART09G02230, OBART03G37150, OBART11G15400, OBART04G13470, OBART08G01170, OBART12G01380, OBART07G14410, OBART11G22690, OBART12G15130, OBART07G22290, OBART04G19030, OBART12G11680, OBART03G37630,
OBART05G05920, OBART07G03100, OBART02G25290, OBART02G02040, OBART07G04040, OBART03G04120, OBART01G34350, OBART08G20170, OBART03G13270, OBART10G10140, OBART09G13520, OBART06G08750, OBART11G19930

Regulon: OBART04G22220 targets
